Organism: Pedobacter roseus. Proteins placed by automatic annotation (unreviewed entries).

Sub-pathway: protoheme from protoporphyrin-IX
Step 1 of 1: protoporphyrin ferrochelatase (EC 4.98.1.1); coproporphyrin ferrochelatase (EC 4.99.1.9). Genes: hemH (H9L23_26350, A0A7G9QGS4)
  heme b + 2 H(+) = protoporphyrin IX + Fe(2+) [RHEA:22584]
  Fe-coproporphyrin III + 2 H(+) = coproporphyrin III + Fe(2+) [RHEA:49572]

Pathway: protoheme biosynthesis (porphyrin-containing compound metabolism) in Pedobacter roseus.
